EMBL GEMs Lawsonella clevelandensis X1036: Cofactor and Prosthetic Group Biosynthesis
Organism: Lawsonella clevelandensis X1036
116 reactions and 80 genes.
The model file names no subsystems; reactions are grouped by the subsystem or pathway that their identifiers have in BiGG, VMH, KEGG or MetaCyc, so a group may be only a fragment of its pathway.

1. 4-amino-4-deoxychorismate synthase, EC 2.6.1.85
   Chorismate + L-Glutamine -> 4-amino-4-deoxychorismate + L-Glutamate  (cytosol)
   Genes: IY73_RS05055 and IY73_RS06380

2. 4-aminobenzoate synthase, EC 4.1.3.38
   4-amino-4-deoxychorismate -> 4-Aminobenzoate + H+ + Pyruvate  (cytosol)
   Genes: WP_082345260.1

3. Dihydropteroate synthase, EC 2.5.1.15
   4-Aminobenzoate + 6-hydroxymethyl-dihydropterin pyrophosphate -> Dihydropteroate + Diphosphate  (cytosol)
   Genes: WP_082346601.1

4. Dihydrofolate synthase, EC 6.3.2.17
   ATP + Dihydropteroate + L-Glutamate -> ADP + 7,8-Dihydrofolate + H+ + Phosphate  (cytosol)
   Genes: WP_082345626.1

5. Dihydrofolate reductase, EC 1.5.1.3
   7,8-Dihydrofolate + H+ + NADPH <-> NADP+ + 5,6,7,8-Tetrahydrofolate  (cytosol)
   Genes: IY73_RS02300

6. 1-deoxy-D-xylulose 5-phosphate synthase, EC 2.2.1.7
   Glyceraldehyde 3-phosphate + H+ + Pyruvate -> CO2 + 1-deoxy-D-xylulose 5-phosphate  (cytosol)
   Genes: dxs

7. 1-deoxy-D-xylulose reductoisomerase, EC 1.1.1.267
   1-deoxy-D-xylulose 5-phosphate + H+ + NADPH -> 2-C-methyl-D-erythritol 4-phosphate + NADP+  (cytosol)
   Genes: dxr

8. 2-C-methyl-D-erythritol 4-phosphate cytidylyltransferase, EC 2.7.7.60
   2-C-methyl-D-erythritol 4-phosphate + CTP + H+ -> 4-(cytidine 5'-diphospho)-2-C-methyl-D-erythritol + Diphosphate  (cytosol)
   Genes: ispD

9. 4-(cytidine 5'-diphospho)-2-C-methyl-D-erythritol kinase, EC 2.7.1.148
   4-(cytidine 5'-diphospho)-2-C-methyl-D-erythritol + ATP -> 2-phospho-4-(cytidine 5'-diphospho)-2-C-methyl-D-erythritol + ADP + H+  (cytosol)
   Genes: IY73_RS02085

10. 2-C-methyl-D-erythritol 2,4-cyclodiphosphate synthase, EC 4.6.1.12
   2-phospho-4-(cytidine 5'-diphospho)-2-C-methyl-D-erythritol -> 2-C-methyl-D-erythritol 2,4-cyclodiphosphate + CMP  (cytosol)
   Genes: WP_082345481.1

11. 2C-methyl-D-erythritol 2,4 cyclodiphosphate dehydratase
   2-C-methyl-D-erythritol 2,4-cyclodiphosphate + NADH -> 1-hydroxy-2-methyl-2-(E)-butenyl 4-diphosphate + H2O + NAD+  (cytosol)
   Genes: ispG

12. 1-hydroxy-2-methyl-2-(E)-butenyl 4-diphosphate reductase (dmpp), EC 1.17.1.2
   H+ + 1-hydroxy-2-methyl-2-(E)-butenyl 4-diphosphate + NADH -> Dimethylallyl diphosphate + H2O + NAD+  (cytosol)
   Genes: IY73_RS01900 or rpsA

13. Dimethylallyltranstransferase, EC 2.5.1.1
   Dimethylallyl diphosphate + Isopentenyl diphosphate -> Geranyl diphosphate + Diphosphate  (cytosol)
   Genes: IY73_RS02995 or WP_063665791.1

14. Geranyltranstransferase, EC 2.5.1.10
   Geranyl diphosphate + Isopentenyl diphosphate -> Farnesyl diphosphate + Diphosphate  (cytosol)
   Genes: IY73_RS01940 or IY73_RS02995

15. Octaprenyl pyrophosphate synthase, EC 2.5.1.90
   Farnesyl diphosphate + 5 Isopentenyl diphosphate -> All-trans-Octaprenyl diphosphate + 5 Diphosphate  (cytosol)
   Genes: IY73_RS02995

16. 1,4-dihydroxy-2-naphthoate octaprenyltransferase
   1,4-Dihydroxy-2-naphthoate + All-trans-Octaprenyl diphosphate -> 2-Demethylmenaquinone 8 + CO2 + H+ + Diphosphate  (cytosol)
   Genes: IY73_RS03050

17. 1-hydroxy-2-methyl-2-(E)-butenyl 4-diphosphate reductase (ipdp), EC 1.17.1.2
   H+ + 1-hydroxy-2-methyl-2-(E)-butenyl 4-diphosphate + NADH -> H2O + Isopentenyl diphosphate + NAD+  (cytosol)
   Genes: IY73_RS01900 or rpsA

18. Pyridoxine 5'-phosphate synthase
   1-deoxy-D-xylulose 5-phosphate + NAD+ + O-Phospho-4-hydroxy-L-threonine -> CO2 + H+ + 2 H2O + NADH + Pyridoxine 5'-phosphate + Phosphate  (cytosol)

19. Pyridoxine 5'-phosphate oxidase, EC 1.4.3.5
   O2 + Pyridoxine 5'-phosphate -> Hydrogen peroxide + Pyridoxal 5'-phosphate  (cytosol)
   Genes: WP_096334785.1

20. Pyridoxal 5-phosphate phosphatase, EC 3.1.3.74
   H2O + Pyridoxal 5'-phosphate -> Phosphate + Pyridoxal  (cytosol)
   Genes: WP_053962681.1 or WP_082345396.1

21. Pyridoxal kinase, EC 2.7.1.35
   ATP + Pyridoxal -> ADP + H+ + Pyridoxal 5'-phosphate  (cytosol)

22. Pyridoxine 5-phosphate phosphatase, EC 3.1.3.74
   H2O + Pyridoxine 5'-phosphate -> Phosphate + Pyridoxine  (cytosol)
   Genes: WP_053962681.1 or WP_082345396.1

23. Thiazole phosphate synthesis
   ATP + L-Cysteine + 1-deoxy-D-xylulose 5-phosphate + L-Tyrosine -> 4-Methyl-5-(2-phosphoethyl)-thiazole + L-Alanine + AMP + CO2 + H+ + H2O + Diphosphate + 4-Hydroxy-benzyl alcohol  (cytosol)
   Genes: IY73_RS03350 or IY73_RS03340

24. Thiamine-phosphate diphosphorylase, EC 2.5.1.3
   2-Methyl-4-amino-5-hydroxymethylpyrimidine diphosphate + 4-Methyl-5-(2-phosphoethyl)-thiazole + H+ -> Diphosphate + Thiamin monophosphate  (cytosol)
   Genes: thiE

25. Thiamine-phosphate kinase, EC 2.7.4.16
   ATP + Thiamin monophosphate -> ADP + Thiamine diphosphate  (cytosol)
   Genes: WP_096334757.1

26. 2-oxoglutarate decarboxylase, EC 4.1.1.71
   2-Oxoglutarate + H+ + Thiamine diphosphate -> CO2 + Succinate semialdehyde-thiamin diphosphate anion  (cytosol)
   Genes: menD

27. 2-succinyl-6-hydroxy-2,4-cyclohexadiene 1-carboxylate synthase
   Isochorismate + Succinate semialdehyde-thiamin diphosphate anion -> 2-Succinyl-6-hydroxy-2,4-cyclohexadiene-1-carboxylate + Pyruvate + Thiamine diphosphate  (cytosol)
   Genes: menD

28. O-succinylbenzoate-CoA synthase, EC 4.2.1.113
   2-Succinyl-6-hydroxy-2,4-cyclohexadiene-1-carboxylate -> H2O + O-Succinylbenzoate  (cytosol)
   Genes: IY73_RS03025

29. O-succinylbenzoate-CoA ligase, EC 6.2.1.26
   ATP + CoA + O-Succinylbenzoate -> AMP + Diphosphate + O-Succinylbenzoyl-CoA  (cytosol)
   Genes: menE

30. Naphthoate synthase, EC 4.1.3.36
   O-Succinylbenzoyl-CoA -> CoA + 1,4-Dihydroxy-2-naphthoate  (cytosol)
   Genes: IY73_RS03030

31. Thiamin pyrophosphatase, EC 3.6.1.15
   H2O + Thiamine diphosphate -> H+ + Phosphate + Thiamin monophosphate  (cytosol)
   Genes: WP_053978711.1

32. Glutamyl-tRNA synthetase, EC 6.1.1.24
   ATP + L-Glutamate + TRNA (Glu) -> AMP + L-Glutamyl-tRNA(Glu) + Diphosphate  (cytosol)
   Genes: gluQRS

33. Glutamyl-tRNA reductase, EC 1.2.1.70
   L-Glutamyl-tRNA(Glu) + H+ + NADPH -> L-Glutamate 1-semialdehyde + NADP+ + TRNA (Glu)  (cytosol)

34. Glutamate-1-semialdehyde aminotransferase, EC 5.4.3.8
   L-Glutamate 1-semialdehyde <-> 5-Amino-4-oxopentanoate  (cytosol)
   Genes: IY73_RS06125

35. Porphobilinogen synthase, EC 4.2.1.24
   2 5-Amino-4-oxopentanoate -> H+ + 2 H2O + Porphobilinogen  (cytosol)

36. Hydroxymethylbilane synthase, EC 4.3.1.8
   H2O + 4 Porphobilinogen -> Hydroxymethylbilane + 4 Ammonium  (cytosol)

37. Uroporphyrinogen-III synthase, EC 4.2.1.75
   Hydroxymethylbilane -> H2O + Uroporphyrinogen III  (cytosol)
   Genes: cobA or WP_082345356.1

38. Uroporphyrinogen methyltransferase, EC 2.1.1.107
   2 S-Adenosyl-L-methionine + Uroporphyrinogen III -> 2 S-Adenosyl-L-homocysteine + Dihydrosirohydrochlorin + H+  (cytosol)
   Genes: cobA

39. Sirohydrochlorin dehydrogenase (NAD), EC 1.3.1.76
   Dihydrosirohydrochlorin + NAD+ -> H+ + NADH + Sirohydrochlorin  (cytosol)
   Genes: cobA

40. Sirohydrochlorin ferrochelatase, EC 4.99.1.4
   Fe2+ + Sirohydrochlorin -> 3 H+ + Siroheme  (cytosol)
   Genes: cobA

41. SHCHD3
   Dihydrosirohydrochlorin + NAD+ -> H+ + NADH + Sirohydrochlorin 2  (cytosol)
   Genes: cobA

42. Uroporphyrinogen decarboxylase (uroporphyrinogen III), EC 4.1.1.37
   4 H+ + Uroporphyrinogen III -> 4 CO2 + Coproporphyrinogen III  (cytosol)

43. Coproporphyrinogen oxidase (O2 required), EC 1.3.3.3
   Coproporphyrinogen III + 2 H+ + O2 -> 2 CO2 + 2 H2O + Protoporphyrinogen IX  (cytosol)
   Genes: hemW

44. Protoporphyrinogen oxidase (aerobic), EC 1.3.3.4
   1.5 O2 + Protoporphyrinogen IX -> 3 H2O + Protoporphyrin  (cytosol)
   Genes: prmC

45. Ferrochelatase, EC 4.99.1.1
   Fe2+ + Protoporphyrin -> 2 H+ + Protoheme  (cytosol)
   Genes: hemH

46. O-Phospho-4-hydroxy-L-threonine:2-oxoglutarate aminotransferase, EC 2.6.1.52
   L-Glutamate + 2-Oxo-3-hydroxy-4-phosphobutanoate <-> 2-Oxoglutarate + O-Phospho-4-hydroxy-L-threonine  (cytosol)
   Genes: serC

47. S-adenosylmethione:2-demthylmenaquinole methyltransferase (menaquinone 8), EC 2.1.1.163
   2-Demethylmenaquinol 8 + S-Adenosyl-L-methionine -> S-Adenosyl-L-homocysteine + H+ + Menaquinol 8  (cytosol)
   Genes: WP_082345568.1

48. Aspartate 1-decarboxylase, EC 4.1.1.15
   L-Aspartate + H+ -> Beta-Alanine + CO2  (cytosol)
   Genes: panD

49. Pantothenate synthase, EC 6.3.2.1
   Beta-Alanine + ATP + (R)-Pantoate -> AMP + H+ + (R)-Pantothenate + Diphosphate  (cytosol)
   Genes: panC

50. Pantothenate kinase, EC 2.7.1.33
   ATP + (R)-Pantothenate -> D-4'-Phosphopantothenate + ADP + H+  (cytosol)
   Genes: coaA

51. Phosphopantothenate-cysteine ligase, EC 6.3.2.5
   D-4'-Phosphopantothenate + CTP + L-Cysteine -> N-((R)-4-Phosphopantothenoyl)-L-cysteine + CMP + H+ + Diphosphate  (cytosol)
   Genes: coaBC

52. Phosphopantothenoylcysteine decarboxylase, EC 4.1.1.36
   N-((R)-4-Phosphopantothenoyl)-L-cysteine + H+ -> CO2 + Pantetheine 4'-phosphate  (cytosol)
   Genes: coaBC

53. Pantetheine-phosphate adenylyltransferase, EC 2.7.7.3
   ATP + H+ + Pantetheine 4'-phosphate -> Dephospho-CoA + Diphosphate  (cytosol)
   Genes: coaD

54. Dephospho-CoA kinase, EC 2.7.1.24
   ATP + Dephospho-CoA -> ADP + CoA + H+  (cytosol)
   Genes: coaE

55. L-aspartate oxidase, EC 1.5.99
   L-Aspartate + Fumarate -> H+ + Iminoaspartate + Succinate  (cytosol)
   Genes: nadB

56. Quinolinate synthase, EC 2.5.1.72
   Dihydroxyacetone phosphate + Iminoaspartate -> 2 H2O + Phosphate + Quinolinate  (cytosol)
   Genes: nadA

57. Nicotinate-nucleotide diphosphorylase (carboxylating), EC 2.4.2.19
   2 H+ + 5-Phospho-alpha-D-ribose 1-diphosphate + Quinolinate -> CO2 + Nicotinate D-ribonucleotide + Diphosphate  (cytosol)
   Genes: nadC

58. Biotin synthase (ala-L producing)
   L-Cysteine + Dethiobiotin -> L-Alanine + Biotin + 2 H+  (cytosol)
   Genes: bioB

59. Biotin synthase, EC 2.8.1.6
   Dethiobiotin + 2 Sulfur <-> Biotin + Hydrogen sulfide  (cytosol)
   Genes: bioB

60. Cobinamide adenyltransferase, EC 2.5.1.17
   ATP + Cobinamide + H+ <-> Adenosyl cobinamide + Inorganic triphosphate  (cytosol)
   Genes: cobO

61. Cob(I)alamin adenosyltransferase, EC 2.5.1.17
   ATP + Cob(I)alamin + H+ <-> Adenosylcobalamin + Inorganic triphosphate  (cytosol)
   Genes: cobO

62. Cobinamide adenyltransferase
   ATP + Cobinamide + H2O -> Adenosyl cobinamide + Phosphate + Diphosphate  (cytosol)

63. Cob(I)alamin adenosyltransferase, EC 2.5.1.17
   ATP + Cob(I)alamin + H2O -> Adenosylcobalamin + Phosphate + Diphosphate  (cytosol)

64. Chorismate pyruvate lyase, EC 4.1.3.40
   Chorismate -> 4-Hydroxybenzoate + Pyruvate  (cytosol)

65. 3,4-Dihydroxy-2-butanone-4-phosphate synthase, EC 4.1.99.12
   D-Ribulose 5-phosphate -> 3,4-dihydroxy-2-butanone 4-phosphate + Formate + H+  (cytosol)

66. Riboflavin synthase, EC 2.5.1.78
   4-(1-D-Ribitylamino)-5-aminouracil + 3,4-dihydroxy-2-butanone 4-phosphate -> 6,7-Dimethyl-8-(1-D-ribityl)lumazine + 2 H2O + Phosphate  (cytosol)
   Genes: ribH and IY73_RS00350

67. Riboflavin synthase, EC 2.5.1.9
   2 6,7-Dimethyl-8-(1-D-ribityl)lumazine -> 4-(1-D-Ribitylamino)-5-aminouracil + Riboflavin  (cytosol)
   Genes: ribH and IY73_RS00350

68. Flavin reductase, EC 1.5.1.41
   H+ + NADPH + Riboflavin -> NADP+ + Reduced riboflavin  (cytosol)
   Genes: IY73_RS04170

69. Flavin reductase (NAD), EC 1.5.1.41
   H+ + NADH + Riboflavin -> NAD+ + Reduced riboflavin  (cytosol)
   Genes: IY73_RS04170

70. Riboflavin kinase, EC 2.7.1.26
   ATP + Riboflavin -> ADP + FMN + H+  (cytosol)
   Genes: WP_053961425.1 or WP_053978637.1

71. FMN adenylyltransferase, EC 2.7.7.2
   ATP + FMN + H+ -> FAD + Diphosphate  (cytosol)
   Genes: WP_053961425.1

72. FMN reductase, EC 1.5.1.42
   FMN + H+ + NADH -> Reduced FMN + NAD+  (cytosol)
   Genes: WP_082346640.1

73. 2,3-dihydroxybenzoylserine hydrolase
   2,3-dihydroxybenzoylserine + H2O -> 2,3-Dihydroxybenzoate + L-Serine  (cytosol)

74. 2,3-dihydroxybenzoate adenylate synthase, EC 2.7.7.58
   2,3-Dihydroxybenzoate + ATP -> (2,3-Dihydroxybenzoyl)adenylate + Diphosphate  (cytosol)

75. Enterochelin synthase
   3 (2,3-Dihydroxybenzoyl)adenylate + 3 L-seryl-AMP -> 6 AMP + Enterochelin + 9 H+  (cytosol)
   Genes: IY73_RS01010

76. (L-seryl)adenylate synthase
   ATP + H+ + L-Serine <-> Diphosphate + L-seryl-AMP  (cytosol)

77. Erythrose 4-phosphate dehydrogenase, EC 1.2.1.72
   D-Erythrose 4-phosphate + H2O + NAD+ <-> 4-Phospho-D-erythronate + 2 H+ + NADH  (cytosol)

78. Erythronate 4-phosphate (4per) dehydrogenase, EC 1.1.1.290
   4-Phospho-D-erythronate + NAD+ <-> H+ + NADH + 2-Oxo-3-hydroxy-4-phosphobutanoate  (cytosol)

79. Fe(III) reduction
   FADH2 + 2 Fe3+ -> FAD + 2 Fe2+ + 2 H+  (cytosol)

80. ISC [2Fe-2S] Synthesis II
   FADH2 + 2 Fe2+ + 2 IscS with bound sulfur + IscU with bound [2Fe-2S] cluster -> FAD + 6 H+ + 2 IscS sulfur acceptor protein + IscU with two bound [2Fe-2S] clusters  (cytosol)

81. ISC Cysteine desulfuration
   L-Cysteine + IscS sulfur acceptor protein -> L-Alanine + IscS with bound sulfur  (cytosol)
   Genes: IY73_RS01445

82. ISC [2Fe-2S] regeneration
   [2Fe-1S] desulfurated iron-sulfur cluster + IscS with bound sulfur + IscU scaffold protein -> 4 H+ + IscS sulfur acceptor protein + IscU with bound [2Fe-2S] cluster  (cytosol)

83. ISC [4Fe-4S] Reduction
   FADH2 + 2 H+ + IscU with two bound [2Fe-2S] clusters -> FAD + IscU with bound [4Fe-4S] cluster  (cytosol)

84. ISC [4Fe-4S] Transfer
   4 H+ + IscU with bound [4Fe-4S] cluster -> [4Fe-4S] iron-sulfur cluster + IscU scaffold protein  (cytosol)

85. Lipoate synthase
   [4Fe-4S] iron-sulfur cluster + 2 S-Adenosyl-L-methionine + H+ + NAD+ + Octanoate (protein bound) -> [2Fe-2S] iron-sulfur cluster + 2 5'-Deoxyadenosine + 2 Fe2+ + Lipoate (protein bound) + 2 L-Methionine + NADH  (cytosol)
   Genes: IY73_RS07270

86. Biotin synthase
   [2Fe-2S] iron-sulfur cluster + S-Adenosyl-L-methionine + Dethiobiotin -> [2Fe-1S] desulfurated iron-sulfur cluster + Biotin + 5'-Deoxyadenosine + H+ + L-Methionine  (cytosol)

87. 5'-deoxyadenosine nuclosidase
   5'-Deoxyadenosine + H2O -> 5'-deoxyribose + Adenine  (cytosol)

88. Glutathione oxidoreductase, EC 1.8.1.7
   Oxidized glutathione + H+ + NADPH <-> 2 Reduced glutathione + NADP+  (cytosol)
   Genes: IY73_RS01095

89. Formaldehyde glutathione ligase (spontaneous), EC 4.4.1.22
   Formaldehyde + Reduced glutathione <-> Hydroxymethylglutathione  (cytosol)
   Genes: none (spontaneous)

90. Formaldehyde dehydrogenase, EC 1.1.1, 1.1.1.284
   Hydroxymethylglutathione + NAD+ <-> S-Formylglutathione + H+ + NADH  (cytosol)
   Genes: IY73_RS01865

91. S-Formylglutathione hydralase, EC 3.1.2.12
   S-Formylglutathione + H2O -> Formate + Reduced glutathione + H+  (cytosol)
   Genes: IY73_RS03475 or IY73_RS03865 or IY73_RS05610

92. GTP cyclohydrolase I, EC 3.5.4.16
   GTP + H2O -> 2-Amino-4-hydroxy-6-(erythro-1,2,3-trihydroxypropyl)dihydropteridine triphosphate + Formate + H+  (cytosol)
   Genes: folE

93. Dihydroneopterin triphosphate pyrophosphatase, EC 3.6.1.67
   2-Amino-4-hydroxy-6-(erythro-1,2,3-trihydroxypropyl)dihydropteridine triphosphate + H2O -> Dihydroneopterin monophosphate + H+ + Diphosphate  (cytosol)
   Genes: WP_053978711.1 or IY73_RS01665

94. Dihydroneopterin monophosphate dephosphorylase, EC 3.6.1.-
   Dihydroneopterin monophosphate + H2O -> Dihydroneopterin + Phosphate  (cytosol)
   Genes: IY73_RS01665

95. Dihydroneopterin aldolase reversible, EC 4.1.2.25
   Dihydroneopterin <-> 6-hydroxymethyl dihydropterin + Glycolaldehyde  (cytosol)
   Genes: folB

96. 6-hydroxymethyl-dihydropterin pyrophosphokinase, EC 2.7.6.3
   6-hydroxymethyl dihydropterin + ATP -> 6-hydroxymethyl-dihydropterin pyrophosphate + AMP + H+  (cytosol)

97. GTP cyclohydrolase II (25drapp), EC 3.5.4.25
   GTP + 3 H2O -> 2,5-Diamino-6-(ribosylamino)-4-(3H)-pyrimidinone 5'-phosphate + Formate + 2 H+ + Diphosphate  (cytosol)

98. Diaminohydroxyphosphoribosylaminopryrimidine deaminase (25drapp), EC 3.5.4.26
   2,5-Diamino-6-(ribosylamino)-4-(3H)-pyrimidinone 5'-phosphate + H+ + H2O -> 5-Amino-6-(5'-phosphoribosylamino)uracil + Ammonium  (cytosol)
   Genes: ribD

99. 5-amino-6-(5-phosphoribosylamino)uracil reductase, EC 1.1.1.193
   5-Amino-6-(5'-phosphoribosylamino)uracil + H+ + NADPH -> 5-Amino-6-(5'-phosphoribitylamino)uracil + NADP+  (cytosol)

100. Pyrimidine phosphatase, EC 3.1.3.-
   5-Amino-6-(5'-phosphoribitylamino)uracil + H2O -> 4-(1-D-Ribitylamino)-5-aminouracil + Phosphate  (cytosol)

101. GTP diphosphokinase, EC 2.7.6.5
   ATP + GTP -> AMP + Guanosine 3'-diphosphate 5'-triphosphate + H+  (cytosol)
   Genes: IY73_RS00530

102. Guanosine 3'-diphosphate 5'-triphosphate 3'-diphosphatase, EC 3.1.7.2
   Guanosine 3'-diphosphate 5'-triphosphate + H2O -> GTP + Diphosphate  (cytosol)
   Genes: WP_082345306.1

103. Guanosine-5'-triphosphate,3'-diphosphate diphosphatase, EC 3.6.1.40
   Guanosine 3'-diphosphate 5'-triphosphate + H2O -> H+ + Phosphate + Guanosine 3',5'-bis(diphosphate)  (cytosol)
   Genes: IY73_RS01970

104. Guanosine-3',5'-bis(diphosphate) 3'-diphosphatase, EC 3.1.7.2
   H2O + Guanosine 3',5'-bis(diphosphate) -> GDP + Diphosphate  (cytosol)
   Genes: WP_082345306.1

105. Hydroxymethylpyrimidine kinase (ATP), EC 2.7.1.49
   4-Amino-5-hydroxymethyl-2-methylpyrimidine + ATP -> 4-Amino-2-methyl-5-phosphomethylpyrimidine + ADP + H+  (cytosol)
   Genes: thiD or IY73_RS04195 or thiD

106. Phosphomethylpyrimidine kinase, EC 2.7.4.7
   4-Amino-2-methyl-5-phosphomethylpyrimidine + ATP -> 2-Methyl-4-amino-5-hydroxymethylpyrimidine diphosphate + ADP  (cytosol)
   Genes: thiD or IY73_RS04195 or thiD

107. 2-Methyl-4-amino-5-hydroxymethylpyrimidine diphosphatase
   2-Methyl-4-amino-5-hydroxymethylpyrimidine diphosphate + H2O -> 4-Amino-2-methyl-5-phosphomethylpyrimidine + H+ + Phosphate  (cytosol)
   Genes: WP_053978711.1

108. Isochorismate synthase, EC 5.4.4.2
   Chorismate <-> Isochorismate  (cytosol)
   Genes: IY73_RS01355

109. Lipoyl(octanoyl) transferase
   H+ + Octanoyl-ACP (n-C8:0ACP) -> Acyl carrier protein + Octanoate (protein bound)  (cytosol)
   Genes: lipB

110. 3-methyl-2-oxobutanoate hydroxymethyltransferase, EC 2.1.2.11
   3-Methyl-2-oxobutanoate + H2O + 5,10-Methylenetetrahydrofolate -> 2-Dehydropantoate + 5,6,7,8-Tetrahydrofolate  (cytosol)
   Genes: panB

111. 2-dehydropantoate 2-reductase, EC 1.1.1.169
   2-Dehydropantoate + H+ + NADPH -> NADP+ + (R)-Pantoate  (cytosol)

112. NAD diphosphatase, EC 3.6.1.9
   H2O + NAD+ -> AMP + 2 H+ + NMN  (cytosol)
   Genes: ligA

113. Nicotinamide-nucleotide adenylyltransferase, EC 2.7.7.18
   ATP + H+ + NMN -> NAD+ + Diphosphate  (cytosol)

114. NAD kinase, EC 2.7.1.23
   ATP + NAD+ -> ADP + H+ + NADP+  (cytosol)
   Genes: IY73_RS07865

115. NAD synthase (nh3), EC 6.3.1.5
   ATP + Deamino-NAD+ + Ammonium -> AMP + H+ + NAD+ + Diphosphate  (cytosol)
   Genes: nadE

116. Nicotinic acid mononucleotide pyrophosphorylase, EC 6.3.4.21
   ATP + H2O + Nicotinate + 5-Phospho-alpha-D-ribose 1-diphosphate -> ADP + Nicotinate D-ribonucleotide + Phosphate + Diphosphate  (cytosol)
   Genes: IY73_RS06560

Genes: WP_053978711.1, WP_082345260.1, IY73_RS05055, IY73_RS06380, WP_082345568.1, panD, nadB, bioB, cobO, IY73_RS02085, hemW, IY73_RS02300, WP_082345626.1, IY73_RS03050, folB, ribD, WP_082346601.1, IY73_RS02995, WP_063665791.1, IY73_RS01900, rpsA, IY73_RS01665, coaE, dxr, dxs, IY73_RS01010, IY73_RS01865, hemH, IY73_RS04170, WP_053961425.1, WP_082346640.1, IY73_RS06125, WP_082345306.1, gluQRS, IY73_RS01940, IY73_RS01095, folE, IY73_RS01970, IY73_RS00530, thiD, IY73_RS04195, IY73_RS01355, IY73_RS01445, lipB, IY73_RS07270, ispG, WP_082345481.1, ispD, panB, ligA, IY73_RS07865, nadE, IY73_RS06560, nadC, IY73_RS03030, serC, menD, panC, WP_096334785.1, WP_053962681.1, WP_082345396.1, coaA, coaBC, prmC, coaD, nadA, WP_053978637.1, ribH, IY73_RS00350, IY73_RS03475, IY73_RS03865, IY73_RS05610, cobA, menE, IY73_RS03025, IY73_RS03350, IY73_RS03340, WP_096334757.1, thiE, WP_082345356.1